A KEGG organism pathway
Organism: Photorhabdus luminescens (Prokaryotes > Bacteria > Enterobacteria > Photorhabdus)
Genes are placed on KEGG's reference pathway by orthology. The organism may not use every step.

Reaction sequence 1
1. Phosphoenolpyruvate + D-Erythrose 4-phosphate => 2-Dehydro-3-deoxy-D-arabino-heptonate 7-phosphate. Phosphoenolpyruvate + D-Erythrose 4-phosphate + H2O <=> 2-Dehydro-3-deoxy-D-arabino-heptonate 7-phosphate + Orthophosphate (R01826, EC 2.5.1.54). Catalysed by 3-deoxy-7-phosphoheptulonate synthase: CE143_06330, CE143_07575, CE143_13370.
2. 2-Dehydro-3-deoxy-D-arabino-heptonate 7-phosphate => 3-Dehydroquinate. 2-Dehydro-3-deoxy-D-arabino-heptonate 7-phosphate <=> 3-Dehydroquinate + Orthophosphate (R03083, EC 4.2.3.4). Catalysed by 3-dehydroquinate synthase: CE143_00415.
3. 3-Dehydroquinate <=> 3-Dehydroshikimate. 3-Dehydroquinate <=> 3-Dehydroshikimate + H2O (R03084, EC 4.2.1.10). Catalysed by 3-dehydroquinate dehydratase II: aroQ (CE143_20755).
4. 3-Dehydroshikimate <=> Shikimate. Shikimate + NADP+ <=> 3-Dehydroshikimate + NADPH + H+ (R02413, EC 1.1.1.25). Catalysed by shikimate dehydrogenase: CE143_23785.
5. Shikimate => Shikimate 3-phosphate. ATP + Shikimate <=> ADP + Shikimate 3-phosphate (R02412, EC 2.7.1.71). Catalysed by shikimate kinase: CE143_06220.
6. Shikimate 3-phosphate <=> 5-O-(1-Carboxyvinyl)-3-phosphoshikimate. Phosphoenolpyruvate + Shikimate 3-phosphate <=> Orthophosphate + 5-O-(1-Carboxyvinyl)-3-phosphoshikimate (R03460, EC 2.5.1.19). Catalysed by 3-phosphoshikimate 1-carboxyvinyltransferase: aroA (CE143_08350), CE143_14095, aroA (CE143_14100).
7. 5-O-(1-Carboxyvinyl)-3-phosphoshikimate => Chorismate. 5-O-(1-Carboxyvinyl)-3-phosphoshikimate <=> Chorismate + Orthophosphate (R01714, EC 4.2.3.5). Catalysed by chorismate synthase: CE143_16465.

Reaction sequence 2
1. Chorismate => Anthranilate. Chorismate + Ammonia <=> Anthranilate + Pyruvate + H2O (R00985, EC 4.1.3.27). Catalysed by anthranilate synthase component I: CE143_12500; anthranilate synthase component II: CE143_12505. Alternatively: Chorismate + L-Glutamine <=> Anthranilate + Pyruvate + L-Glutamate (R00986, EC 4.1.3.27). Catalysed by anthranilate synthase component I: CE143_12500; anthranilate synthase component II: CE143_12505.
2. Anthranilate <=> N-(5-Phospho-D-ribosyl)anthranilate. N-(5-Phospho-D-ribosyl)anthranilate + Diphosphate <=> Anthranilate + 5-Phospho-alpha-D-ribose 1-diphosphate (R01073, EC 2.4.2.18). Catalysed by anthranilate phosphoribosyltransferase: trpD (CE143_12510).
3. N-(5-Phospho-D-ribosyl)anthranilate <=> 1-(2-Carboxyphenylamino)-1-deoxy-D-ribulose 5-phosphate (R03509, EC 5.3.1.24). Catalysed by indole-3-glycerol phosphate synthase / phosphoribosylanthranilate isomerase: CE143_12515; phosphoribosyl isomerase A: CE143_04340.
4. 1-(2-Carboxyphenylamino)-1-deoxy-D-ribulose 5-phosphate <=> Indoleglycerol phosphate. 1-(2-Carboxyphenylamino)-1-deoxy-D-ribulose 5-phosphate <=> Indoleglycerol phosphate + CO2 + H2O (R03508, EC 4.1.1.48). Catalysed by indole-3-glycerol phosphate synthase / phosphoribosylanthranilate isomerase: CE143_12515.
5. Indoleglycerol phosphate <=> L-Tryptophan. L-Serine + Indoleglycerol phosphate <=> L-Tryptophan + D-Glyceraldehyde 3-phosphate + H2O (R02722, EC 4.2.1.20). Catalysed by tryptophan synthase alpha chain: CE143_12525; tryptophan synthase beta chain: trpB (CE143_12520).

Reaction sequence 3
1. Chorismate <=> Prephenate (R01715, EC 5.4.99.5). Catalysed by chorismate mutase: CE143_03330; chorismate mutase / prephenate dehydratase: CE143_06345; chorismate mutase / prephenate dehydrogenase: tyrA (CE143_06335).
2. Prephenate => Phenylpyruvate. Prephenate <=> Phenylpyruvate + H2O + CO2 (R01373, EC 4.2.1.51). Catalysed by chorismate mutase / prephenate dehydratase: CE143_06345.
3. Phenylpyruvate <=> L-Phenylalanine. L-Phenylalanine + 2-Oxoglutarate <=> Phenylpyruvate + L-Glutamate (R00694, EC 2.6.1.1, 2.6.1.57, 2.6.1.9). Catalysed by aspartate aminotransferase: CE143_08880; histidinol-phosphate aminotransferase: CE143_07335, CE143_08080; aromatic-amino-acid transaminase: CE143_02590.

Reaction sequence 4
1. Chorismate <=> Prephenate. Reaction R01715 (CE143_03330, CE143_06345, tyrA), as in step 1 of reaction sequence 3.
2. Prephenate <=> 3-(4-Hydroxyphenyl)pyruvate. Prephenate + NAD+ <=> 3-(4-Hydroxyphenyl)pyruvate + CO2 + NADH + H+ (R01728, EC 1.3.1.12). Catalysed by chorismate mutase / prephenate dehydrogenase: tyrA.
3. 3-(4-Hydroxyphenyl)pyruvate <=> L-Tyrosine. L-Tyrosine + 2-Oxoglutarate <=> 3-(4-Hydroxyphenyl)pyruvate + L-Glutamate (R00734, EC 2.6.1.1, 2.6.1.57, 2.6.1.9). Catalysed by aspartate aminotransferase: CE143_08880; histidinol-phosphate aminotransferase: CE143_07335, CE143_08080; aromatic-amino-acid transaminase: CE143_02590.

Further reactions
- Prephenate => L-Arogenate. Oxaloacetate + L-Arogenate <=> L-Aspartate + Prephenate (R01731, EC 2.6.1.57). Catalysed by aromatic-amino-acid transaminase: CE143_02590.
- L-Arogenate => L-Phenylalanine. L-Arogenate <=> L-Phenylalanine + H2O + CO2 (R00691, EC 4.2.1.51). Catalysed by chorismate mutase / prephenate dehydratase: CE143_06345.
- Indoleglycerol phosphate <=> Indole. Indoleglycerol phosphate <=> Indole + D-Glyceraldehyde 3-phosphate (R02340, EC 4.2.1.20). Catalysed by tryptophan synthase alpha chain: CE143_12525; tryptophan synthase beta chain: trpB.
- Indole => L-Tryptophan. L-Serine + Indole <=> L-Tryptophan + H2O (R00674, EC 4.2.1.20). Catalysed by tryptophan synthase alpha chain: CE143_12525; tryptophan synthase beta chain: trpB.
- 6-Deoxy-5-ketofructose 1-phosphate + L-Aspartate 4-semialdehyde => 2-Amino-3,7-dideoxy-D-threo-hept-6-ulosonic acid. L-Aspartate 4-semialdehyde + 6-Deoxy-5-ketofructose 1-phosphate <=> 2-Amino-3,7-dideoxy-D-threo-hept-6-ulosonic acid + Hydroxypyruvaldehyde phosphate (R08568, EC 2.2.1.10). Catalysed by fructose-bisphosphate aldolase / 2-amino-3,7-dideoxy-D-threo-hept-6-ulosonate synthase: CE143_03080.

Name of this pathway: Phenylalanine, tyrosine and tryptophan biosynthesis - Photorhabdus luminescens
KEGG pathway plui00400
Class: Metabolism > Amino acid metabolism

Modules complete in this genome
- Shikimate pathway, phosphoenolpyruvate + erythrose-4P => chorismate (M00022)
- Tryptophan biosynthesis, chorismate => tryptophan (M00023)
- Phenylalanine biosynthesis, chorismate => phenylpyruvate => phenylalanine (M00024)
- Tyrosine biosynthesis, chorismate => HPP => tyrosine (M00025)
